Pathway: Fructose and mannose metabolism - Austrofundulus limnaeus (annual killifish)
KEGG pathway alim00051
Organism: Austrofundulus limnaeus (annual killifish) (Eukaryotes > Animals > Fishes > other Teleostei)
Projected from a reference pathway through KEGG orthologs, so not all of it need apply to this organism.
Class: Metabolism > Carbohydrate metabolism

GDP-Man biosynthesis, Man => GDP-Man (module M01015, complete in this genome):
1) D-Mannose => D-Mannose 6-phosphate. ATP + D-Mannose <=> ADP + D-Mannose 6-phosphate (R01326, EC 2.7.1.1). Catalysed by hexokinase: 106513160, 106513162, hk3 (106514665), 106528469, hk2 (106531304).
2) D-Mannose 6-phosphate <=> D-Mannose 1-phosphate (R01818, EC 5.4.2.8). Catalysed by phosphomannomutase: pmm2 (106511309), pmm1 (106520687).
3) D-Mannose 1-phosphate => GDP-mannose. GTP + D-Mannose 1-phosphate <=> Diphosphate + GDP-mannose (R00885, EC 2.7.7.13). Catalysed by mannose-1-phosphate guanylyltransferase: gmppb (106525051), gmppaa (106525763).

GDP-L-Fuc biosynthesis, GDP-Man => GDP-L-Fuc (module M01016, complete in this genome):
1) GDP-mannose => GDP-4-dehydro-6-deoxy-D-mannose. GDP-mannose <=> GDP-4-dehydro-6-deoxy-D-mannose + H2O (R00888, EC 4.2.1.47). Catalysed by GDPmannose 4,6-dehydratase: gmds (106524198), 106536316.
2) GDP-4-dehydro-6-deoxy-D-mannose => GDP-L-fucose. GDP-L-fucose + NADP+ <=> GDP-4-dehydro-6-deoxy-D-mannose + NADPH + H+ (R05692, EC 1.1.1.271). Catalysed by GDP-L-fucose synthase: tsta3 (106524199).

Further reactions:
- D-Fructose 6-phosphate <=> D-Mannose 6-phosphate. D-Mannose 6-phosphate <=> D-Fructose 6-phosphate (R00772, EC 5.3.1.8). Catalysed by mannose-6-phosphate isomerase: mpi (106526637).
- D-Fructose => D-Fructose 6-phosphate. ATP + D-Fructose <=> ADP + D-Fructose 6-phosphate (R00760, EC 2.7.1.1). Catalysed by hexokinase: 106513160, 106513162, hk3, 106528469, hk2.
- D-Fructose 6-phosphate => D-Fructose 1,6-bisphosphate. ATP + D-Fructose 6-phosphate <=> ADP + D-Fructose 1,6-bisphosphate (R00756, EC 2.7.1.11). Catalysed by 6-phosphofructokinase 1: pfkmb (106518043), pfkpa (106521118), pfkla (106523337), 106525350, 106530247.
- D-Fructose 1,6-bisphosphate => D-Fructose 6-phosphate. D-Fructose 1,6-bisphosphate + H2O <=> D-Fructose 6-phosphate + Orthophosphate (R00762, EC 3.1.3.11). Catalysed by fructose-1,6-bisphosphatase I: 106510768, fbp2 (106510769), 106534770.
- D-Fructose 1,6-bisphosphate <=> D-Glyceraldehyde 3-phosphate. D-Fructose 1,6-bisphosphate <=> Glycerone phosphate + D-Glyceraldehyde 3-phosphate (R01068, EC 4.1.2.13). Catalysed by fructose-bisphosphate aldolase, class I: aldocb (106514091), aldob (106517292), aldoca (106528826), 106536760.
- D-Glyceraldehyde 3-phosphate <=> Glycerone phosphate (R01015, EC 5.3.1.1). Catalysed by triosephosphate isomerase (TIM): tpi1a (106519593), tpi1 (106529170).
- beta-D-Fructose 2,6-bisphosphate => D-Fructose 6-phosphate. beta-D-Fructose 2,6-bisphosphate + H2O <=> D-Fructose 6-phosphate + Orthophosphate (R00763, EC 3.1.3.46). Catalysed by 6-phosphofructo-2-kinase / fructose-2,6-biphosphatase 3: pfkfb3 (106524594); fructose-2,6-bisphosphatase: tigarb (106514813), tigara (106536873); 6-phosphofructo-2-kinase / fructose-2,6-biphosphatase 1: 106531748, 106535231; 6-phosphofructo-2-kinase / fructose-2,6-biphosphatase 2: pfkfb2b (106518328), 106527996; 6-phosphofructo-2-kinase / fructose-2,6-biphosphatase 4: pfkfb4b (106518006), 106525175.
- D-Fructose => D-Fructose 1-phosphate. ATP + D-Fructose <=> ADP + D-Fructose 1-phosphate (R00866, EC 2.7.1.3). Catalysed by ketohexokinase: 106531860, 106536394.
- D-Fructose 1-phosphate <=> Glycerone phosphate + D-Glyceraldehyde (R02568, EC 4.1.2.13). Catalysed by fructose-bisphosphate aldolase, class I: aldocb, aldob, aldoca, 106536760.
- D-Glyceraldehyde => D-Glyceraldehyde 3-phosphate. ATP + D-Glyceraldehyde <=> ADP + D-Glyceraldehyde 3-phosphate (R01059, EC 2.7.1.28). Catalysed by triose/dihydroxyacetone kinase / FAD-AMP lyase (cyclizing): tkfc (106519073).
- beta-D-Fructose 2,6-bisphosphate => beta-D-Fructose 6-phosphate. beta-D-Fructose 2,6-bisphosphate + H2O <=> beta-D-Fructose 6-phosphate + Orthophosphate (R02731, EC 3.1.3.46). Catalysed by 6-phosphofructo-2-kinase / fructose-2,6-biphosphatase 3: pfkfb3; fructose-2,6-bisphosphatase: tigarb, tigara.
- D-Sorbitol <=> D-Fructose. D-Sorbitol + NAD+ <=> D-Fructose + NADH + H+ (R00875, EC 1.1.1.14). Catalysed by L-iditol 2-dehydrogenase: sord (106530707).
- D-Sorbitol <=> alpha-D-Glucose. D-Sorbitol + NADP+ <=> alpha-D-Glucose + NADPH + H+ (R01787, EC 1.1.1.21). Catalysed by aldehyde reductase: akr1b1.2 (106523520).
- L-Fucose => L-Fucose 1-phosphate. ATP + L-Fucose <=> ADP + L-Fucose 1-phosphate (R03161, EC 2.7.1.52). Catalysed by fucokinase: fcsk (106527958).
- L-Fucose 1-phosphate <=> GDP-L-fucose. GTP + L-Fucose 1-phosphate <=> Diphosphate + GDP-L-fucose (R01951, EC 2.7.7.30). Catalysed by fucose-1-phosphate guanylyltransferase: fpgt (106513880).
- L-Fucose => L-Fucono-1,5-lactone. L-Fucose + NAD+ <=> L-Fucono-1,5-lactone + NADH + H+ (R08926, EC 1.1.1.122). Catalysed by D-threo-aldose 1-dehydrogenase: hsd17b14 (106524817).
- L-Fuconate => 2-Dehydro-3-deoxy-L-fuconate. L-Fuconate <=> 2-Dehydro-3-deoxy-L-fuconate + H2O (R03688, EC 4.2.1.68). Catalysed by L-fuconate dehydratase: enosf1 (106520962).
- alpha-L-Fucopyranose <=> beta-L-Fucopyranose (R10764, EC 5.1.3.29). Catalysed by L-fucose mutarotase: fuom (106520051).

Modules complete in this genome:
- GDP-L-Fuc biosynthesis, GDP-Man => GDP-L-Fuc (M01016)
- GDP-Man biosynthesis, Man => GDP-Man (M01015)
- GDP-Man biosynthesis, Fru-6P => GDP-Man (M01000)
